MapMan bin: development > squamosa promoter binding like (SPL)
Species: Physcomitrium patens
Database: MapMan bin assignment (MapMan 3, cosmoss V1.6)
Identifier: 33.3
Parent bin: development

Genes assigned to this bin (9):
- Pp1s137_122V6.1
- Pp1s196_107V6.1
- Pp1s313_76V6.1
- Pp1s313_76V6.2
- Pp1s34_37V6.1
- Pp1s47_14V6.1
- Pp1s47_14V6.2
- Pp1s55_237V6.1
- Pp1s55_240V6.1
